Organism: Copsychus sechellarum. Proteins placed by automatic annotation (unreviewed entries).

Member: protein xylosyltransferase (EC 2.4.2.26). Genes: Xylt1 (COPSEC_R12748, A0A851VG11), Xylt2 (COPSEC_R04142, A0A851VPB0)
  L-seryl-[protein] + UDP-alpha-D-xylose = 3-O-(beta-D-xylosyl)-L-seryl-[protein] + UDP + H(+) [RHEA:50192]

Pathway: chondroitin sulfate biosynthesis (glycan metabolism) in Copsychus sechellarum.
